Pathway: Base excision repair - Nitrobacter hamburgensis
KEGG pathway nha03410
Organism: Nitrobacter hamburgensis (Prokaryotes > Bacteria > Alphaproteobacteria > Nitrobacter)
Genes are placed on KEGG's reference pathway by orthology. The organism may not use every step.
Class: Genetic Information Processing > Replication and repair

[Genes]
* Nham_0162: DNA-(apurinic or apyrimidinic site) lyase [K10773; EC 3.2.2.-, 4.2.99.18]
* Nham_3227: A/G-specific DNA-adenine glycosylase [K03575; EC 3.2.2.31]
* Nham_1830: DNA-3-methyladenine glycosylase [K03652; EC 3.2.2.21]
* Nham_0048: DNA-(apurinic or apyrimidinic site) lyase [K10563; EC 3.2.2.23, 4.2.99.18]
* Nham_1004: DNA-(apurinic or apyrimidinic site) lyase / Formamidopyrimidine-DNA glycosylase [K10563; EC 3.2.2.23, 4.2.99.18]
* Nham_3487: HhH-GPD [K01247; EC 3.2.2.21]
* Nham_4020: DNA-3-methyladenine glycosylase I [K01246; EC 3.2.2.20]
* Nham_2258: Uracil-DNA glycosylase superfamily [K21929; EC 3.2.2.27]
* Nham_3219: phage SPO1 DNA polymerase-related protein [K21929; EC 3.2.2.27]
* Nham_0092: exodeoxyribonuclease III (xth) [K01142; EC 3.1.11.2]
* Nham_1755: Exodeoxyribonuclease III [K01142; EC 3.1.11.2]
* Nham_0453: DNA polymerase I [K02335; EC 2.7.7.7]
* Nham_2307: exonuclease RecJ [K07462; EC 3.1.-.-]
* Nham_1290: DNA ligase, NAD-dependent [K01972; EC 6.5.1.2]
